Pathway: Fructose and mannose metabolism - Microbulbifer spongiae
KEGG pathway mspn00051
Organism: Microbulbifer spongiae (Prokaryotes > Bacteria > other Gammaproteobacteria > Microbulbifer)
Projected from a reference pathway through KEGG orthologs, so not all of it need apply to this organism.
Only part of this genome's gene assignments is listed here.
Class: Metabolism > Carbohydrate metabolism

Reactions:
D-Mannose 6-phosphate <=> D-Mannose 1-phosphate (R01818, EC 5.4.2.8). Catalysed by phosphomannomutase: M8T91_15745.
D-Fructose 6-phosphate => D-Fructose 1,6-bisphosphate. ATP + D-Fructose 6-phosphate <=> ADP + D-Fructose 1,6-bisphosphate (R00756, EC 2.7.1.11). Catalysed by ATP-dependent phosphofructokinase / diphosphate-dependent phosphofructokinase: M8T91_12790.
D-Fructose 6-phosphate <=> D-Fructose 1,6-bisphosphate. Diphosphate + D-Fructose 6-phosphate <=> Orthophosphate + D-Fructose 1,6-bisphosphate (R00764, EC 2.7.1.90). Catalysed by ATP-dependent phosphofructokinase / diphosphate-dependent phosphofructokinase: M8T91_12790.
D-Fructose 1,6-bisphosphate <=> D-Glyceraldehyde 3-phosphate. D-Fructose 1,6-bisphosphate <=> Glycerone phosphate + D-Glyceraldehyde 3-phosphate (R01068, EC 4.1.2.13). Catalysed by fructose-bisphosphate aldolase, class I: M8T91_12250; fructose-bisphosphate aldolase, class II: fba (M8T91_02250).
D-Glyceraldehyde 3-phosphate <=> Glycerone phosphate (R01015, EC 5.3.1.1). Catalysed by triosephosphate isomerase (TIM): tpiA (M8T91_03490).
D-Fructose 1-phosphate <=> Glycerone phosphate + D-Glyceraldehyde (R02568, EC 4.1.2.13). Catalysed by fructose-bisphosphate aldolase, class I: M8T91_12250; fructose-bisphosphate aldolase, class II: fba.

Modules complete in this genome:
GDP-Man biosynthesis, Fru-6P => GDP-Man (M01000)
